Organism: Enterocloster lavalensis. Proteins placed by automatic annotation (unreviewed entries).

Sub-pathway: cob(II)yrinate a,c-diamide from sirohydrochlorin (anaerobic route)
Step 6 of 10: cobalt-precorrin-5B (C(1))-methyltransferase (EC 2.1.1.195). Genes: cbiD (SAMN05216313_102339, A0A1I0C781)
  Co-precorrin-5B + S-adenosyl-L-methionine = Co-precorrin-6A + S-adenosyl-L-homocysteine [RHEA:26285]
Step 10 of 10: cobyrinate a,c-diamide synthase (glutamine-hydrolyzing) (EC 6.3.5.11). Genes: cbiA (SAMN05216313_102334, A0A1I0C6Y3)
  cob(II)yrinate + 2 L-glutamine + 2 ATP + 2 H2O = cob(II)yrinate a,c diamide + 2 L-glutamate + 2 ADP + 2 phosphate + 2 H(+) [RHEA:26289]

Sub-pathway: adenosylcobalamin from cob(II)yrinate a,c-diamide
Step 5 of 7: adenosylcobinamide-phosphate guanylyltransferase (EC 2.7.7.62); adenosylcobinamide kinase (EC 2.7.1.156). Genes: SAMN05216313_102332 (A0A1I0C8F6)
  adenosylcob(III)inamide phosphate + GTP + H(+) = adenosylcob(III)inamide-GDP + diphosphate [RHEA:22712]
  adenosylcob(III)inamide + ATP = adenosylcob(III)inamide phosphate + ADP + H(+) [RHEA:15769]
  adenosylcob(III)inamide + GTP = adenosylcob(III)inamide phosphate + GDP + H(+) [RHEA:15765]
Step 7 of 7: adenosylcobinamide-GDP ribazoletransferase (EC 2.7.8.26). Genes: cobS (SAMN05216313_102331, A0A1I0C7N3)
  alpha-ribazole 5'-phosphate + adenosylcob(III)inamide-GDP = adenosylcob(III)alamin 5'-phosphate + GMP + H(+) [RHEA:23560]
  alpha-ribazole + adenosylcob(III)inamide-GDP = adenosylcob(III)alamin + GMP + H(+) [RHEA:16049]

Not placed at a step:
Member: threonine-phosphate decarboxylase (EC 4.1.1.81). Genes: SAMN05216313_102328 (A0A1I0C6N0)
  O-phospho-L-threonine + H(+) = (R)-1-aminopropan-2-yl phosphate + CO2 [RHEA:11492]
Other members. Genes: SAMN05216313_102326 (A0A1I0C6Y8), SAMN05216313_102336 (A0A1I0C702), cobD (SAMN05216313_102329, A0A1I0C708), cobQ (SAMN05216313_102327, A0A1I0C7D3), SAMN05216313_102330 (A0A1I0C7X9), SAMN05216313_102338 (A0A1I0C840), SAMN05216313_102337 (A0A1I0C8U1), SAMN05216313_102335 (A0A1I0C8Z0), SAMN05216313_13926 (A0A1I0K153)

Pathway: adenosylcobalamin biosynthesis (cofactor biosynthesis) in Enterocloster lavalensis.
